Lipid A biosynthesis in Pusillimonas T7-7

Genome GCF_000209655.1 (Betaproteobacteria); 9 of 9 orthologous groups present.

- LpxA, Acyl-[acyl carrier protein]--UDP-N-acetylglucosamine O-acyltransferase (COG1043; EC 2.3.1.129): PT7_RS05060 (WP_013742114.1, 264 aa)
  a (3R)-hydroxyacyl-[ACP] + UDP-N-acetyl-alpha-D-glucosamine = a UDP-3-O-[(3R)-3-hydroxyacyl]-N-acetyl-alpha-D-glucosamine + holo-[ACP]
- LpxC, UDP-3-O-acyl-N-acetylglucosamine deacetylase (COG0774; EC 3.5.1.108): PT7_RS00090 (WP_013741107.1, 307 aa)
  a UDP-3-O-[(3R)-3-hydroxyacyl]-N-acetyl-alpha-D-glucosamine + H2O = a UDP-3-O-[(3R)-3-hydroxyacyl]-alpha-D-glucosamine + acetate
- LpxD, UDP-3-O-[3-hydroxymyristoyl] glucosamine N-acyltransferase (COG1044; EC 2.3.1.191): PT7_RS05050 (WP_013742112.1, 361 aa)
  a UDP-3-O-[(3R)-3-hydroxyacyl]-alpha-D-glucosamine + a (3R)-hydroxyacyl-[ACP] = a UDP-2-N,3-O-bis[(3R)-3-hydroxyacyl]-alpha-D-glucosamine + holo-[ACP] + H(+)
- LpxB, Lipid A disaccharide synthetase (COG0763; EC 2.4.1.182): PT7_RS05065 (WP_013742115.1, 415 aa)
  a lipid X + a UDP-2-N,3-O-bis[(3R)-3-hydroxyacyl]-alpha-D-glucosamine = a lipid A disaccharide + UDP + H(+)
- LpxK, Tetraacyldisaccharide-1-P 4'-kinase (Lipid A 4'-kinase) (COG1663; EC 2.7.1.130): PT7_RS03375 (WP_013741771.1, 359 aa)
  a lipid A disaccharide + ATP = a lipid IVA + ADP + H(+)
- KdsA, 3-deoxy-D-manno-octulosonic acid (KDO) 8-phosphate synthase (COG2877; EC 2.5.1.55): PT7_RS08070 (WP_013742733.1, 280 aa)
  D-arabinose 5-phosphate + phosphoenolpyruvate + H2O = 3-deoxy-alpha-D-manno-2-octulosonate-8-phosphate + phosphate
- KdsB, CMP-2-keto-3-deoxyoctulosonic acid synthetase (COG1212; EC 2.7.7.38): PT7_RS03365 (WP_013741769.1, 254 aa)
  3-deoxy-alpha-D-manno-oct-2-ulosonate + CTP = CMP-3-deoxy-beta-D-manno-octulosonate + diphosphate
- KdtA, 3-deoxy-D-manno-octulosonic-acid transferase (COG1519; EC 2.4.99.12;EC 2.4.99.13): PT7_RS15800 (WP_013744299.1, 444 aa)
  a lipid IVA + CMP-3-deoxy-beta-D-manno-octulosonate = an alpha-Kdo-(2->6)-lipid IVA + CMP + H(+); an alpha-Kdo-(2->6)-lipid IVA + CMP-3-deoxy-beta-D-manno-octulosonate = an alpha-Kdo-(2->4)-alpha-Kdo-(2->6)-lipid IVA + CMP + H(+)
- LpxP, Palmitoleoyl-ACP: Kdo2-lipid-IV acyltransferase (COG1560; EC 2.3.1.242): PT7_RS03550 (WP_041682967.1, 292 aa), PT7_RS12450 (WP_013743622.1, 283 aa), PT7_RS12455 (WP_013743623.1, 296 aa)
  (9Z)-hexadecenoyl-[ACP] + alpha-Kdo-(2->4)-alpha-Kdo-(2->6)-lipid IVA (E. coli) = (9Z)-hexadecenoyl-(Kdo)2-lipid IVA (E. coli) + holo-[ACP]
